Phytohormone action > abscisic acid > perception and signalling > receptor activities > plasma membrane-localized receptor (GTG)
Lonicera japonica, MapMan bin assignment (PLAZA 5.0)

Identifier: 11.1.2.1.4
Parent bin: Phytohormone action > abscisic acid > perception and signalling > receptor activities

Genes assigned to this bin (1):
- Lj3A884T54
